Pathway: Pyruvate metabolism - Xanthomonas sacchari
KEGG pathway xsa00620
Organism: Xanthomonas sacchari (Prokaryotes > Bacteria > other Gammaproteobacteria > Xanthomonas)
Derived from the reference map by orthology, which does not show that the pathway is active here.
Class: Metabolism > Carbohydrate metabolism

## CAM (Crassulacean acid metabolism), dark (module M00168, complete in this genome)
(1) Phosphoenolpyruvate + CO2 => Oxaloacetate. Orthophosphate + Oxaloacetate <=> H2O + Phosphoenolpyruvate + CO2 (R00345, EC 4.1.1.31). Catalysed by phosphoenolpyruvate carboxylase: SB85_08915.
(2) Oxaloacetate <=> (S)-Malate. (S)-Malate + NAD+ <=> Oxaloacetate + NADH + H+ (R00342, EC 1.1.1.37). Catalysed by malate dehydrogenase: SB85_08030.

## Further reactions
  Enzyme N6-(dihydrolipoyl)lysine <=> Enzyme N6-(lipoyl)lysine. Enzyme N6-(dihydrolipoyl)lysine + NAD+ <=> Enzyme N6-(lipoyl)lysine + NADH + H+ (R07618, EC 1.8.1.4). Catalysed by dihydrolipoyl dehydrogenase: SB85_03530, SB85_10055.
  (S)-Malate <=> Pyruvate + CO2. (S)-Malate + NADP+ <=> Pyruvate + CO2 + NADPH + H+ (R00216, EC 1.1.1.40). Catalysed by malate dehydrogenase (oxaloacetate-decarboxylating)(NADP+): SB85_17195.
  Pyruvate <=> Phosphoenolpyruvate. ATP + Pyruvate + H2O <=> AMP + Phosphoenolpyruvate + Orthophosphate (R00199, EC 2.7.9.2). Catalysed by pyruvate, water dikinase: SB85_02655.
  Phosphoenolpyruvate => Pyruvate. ATP + Pyruvate <=> ADP + Phosphoenolpyruvate (R00200, EC 2.7.1.40). Catalysed by pyruvate kinase: SB85_17945.
  Acetate <=> Acetyl adenylate. ATP + Acetate <=> Diphosphate + Acetyl adenylate (R00316, EC 6.2.1.1). Catalysed by acetyl-CoA synthetase: SB85_12445.
  Acetyl adenylate <=> Acetyl-CoA. Acetyl adenylate + CoA <=> AMP + Acetyl-CoA (R00236, EC 6.2.1.1). Catalysed by acetyl-CoA synthetase: SB85_12445.
  Acetyl-CoA => Acetoacetyl-CoA. 2 Acetyl-CoA <=> CoA + Acetoacetyl-CoA (R00238, EC 2.3.1.9). Catalysed by acetyl-CoA C-acetyltransferase: SB85_06435, SB85_13705.
  Acetyl-CoA => (S)-Malate. (S)-Malate + CoA <=> Acetyl-CoA + H2O + Glyoxylate (R00472, EC 2.3.3.9). Catalysed by malate synthase: SB85_13930.
  Pyruvate => Acetate. Pyruvate + Ubiquinone + H2O <=> Acetate + Ubiquinol + CO2 (R03145, EC 1.2.5.1). Catalysed by pyruvate dehydrogenase (quinone): SB85_16335.
  Acetate <=> Acetyl-CoA. Succinyl-CoA + Acetate <=> Acetyl-CoA + Succinate (R10343, EC 2.8.3.18). Catalysed by succinyl-CoA:acetate CoA-transferase: SB85_10825.
  Acetyl-CoA => Malonyl-CoA. ATP + Acetyl-CoA + HCO3- <=> ADP + Orthophosphate + Malonyl-CoA (R00742, EC 6.4.1.2). Catalysed by acetyl-CoA carboxylase, biotin carboxylase subunit: SB85_10915; acetyl-CoA carboxylase carboxyl transferase subunit alpha: SB85_05210; acetyl-CoA carboxylase carboxyl transferase subunit beta: SB85_05740; acetyl-CoA carboxylase biotin carboxyl carrier protein: SB85_10905.
  Acetyl-CoA => alpha-Isopropylmalate. alpha-Isopropylmalate + CoA <=> Acetyl-CoA + 3-Methyl-2-oxobutanoic acid + H2O (R01213, EC 2.3.3.13). Catalysed by 2-isopropylmalate synthase: SB85_17325.
  Phosphoenolpyruvate => Pyruvate. Nucleoside triphosphate + Pyruvate <=> NDP + Phosphoenolpyruvate (R02320, EC 2.7.1.40). Catalysed by pyruvate kinase: SB85_17945.
  (S)-Malate <=> Fumarate. (S)-Malate <=> Fumarate + H2O (R01082, EC 4.2.1.2). Catalysed by fumarate hydratase, class I: SB85_03795; fumarate hydratase, class II: aspA (SB85_03485).
  (S)-Lactate => Pyruvate. (S)-Lactate + 2 Ferricytochrome c <=> Pyruvate + 2 Ferrocytochrome c + 2 H+ (R00196, EC 1.1.2.3). Catalysed by L-lactate dehydrogenase (cytochrome): lldD (SB85_12790).
  Ethanol <=> Acetaldehyde. Ethanol + NADP+ <=> Acetaldehyde + NADPH + H+ (R00746, EC 1.1.1.2). Catalysed by alcohol dehydrogenase (NADP+): SB85_15020.
  Acetaldehyde <=> Acetate. Acetaldehyde + NAD+ + H2O <=> Acetate + NADH + H+ (R00710, EC 1.2.1.3). Catalysed by aldehyde dehydrogenase (NAD+): SB85_04985.
  Acetaldehyde <=> Acetate. Acetaldehyde + NADP+ + H2O <=> Acetate + NADPH + H+ (R00711, EC 1.2.1.-). Catalysed by aldehyde dehydrogenase: SB85_12750.
  Ethanol <=> Acetaldehyde. Ethanol + NAD+ <=> Acetaldehyde + NADH + H+ (R00754, EC 1.1.1.1). Catalysed by S-(hydroxymethyl)glutathione dehydrogenase / alcohol dehydrogenase: SB85_16605, SB85_16990; alcohol dehydrogenase, propanol-preferring: SB85_12765.
  (R)-S-Lactoylglutathione => (R)-Lactate. (R)-S-Lactoylglutathione + H2O <=> Glutathione + (R)-Lactate (R01736, EC 3.1.2.6). Catalysed by hydroxyacylglutathione hydrolase: SB85_07685.
  (R)-S-Lactoylglutathione <=> Methylglyoxal. (R)-S-Lactoylglutathione <=> Glutathione + Methylglyoxal (R02530, EC 4.4.1.5). Catalysed by lactoylglutathione lyase: SB85_17465.

## Other genes on the map
  SB85_05790: 2-hydroxyacid dehydrogenase [K00090; EC 1.1.1.79, 1.1.1.81, 1.1.1.215]

## Compounds on the reference map, across all species
Pyruvate; Acetyl-CoA; Acetate; Oxaloacetate; Succinate; Formate; Thiamin diphosphate; Phosphoenolpyruvate; Malonyl-CoA; Acetaldehyde; Fumarate; (S)-Malate; (S)-Lactate; Acetyl phosphate; (R)-Lactate; Acetoacetyl-CoA; (S)-Lactaldehyde; Ethanol; Methylglyoxal; (R)-Lactaldehyde; (R)-2-Hydroxybutane-1,2,4-tricarboxylate; (R)-2-Ethylmalate; alpha-Isopropylmalate; Acetylenedicarboxylate; (R)-S-Lactoylglutathione; 2-Hydroxyethylenedicarboxylate; 2-(alpha-Hydroxyethyl)thiamine diphosphate; Acetyl adenylate; 2-Propylmalate; Enzyme N6-(lipoyl)lysine; Enzyme N6-(dihydrolipoyl)lysine; [Dihydrolipoyllysine-residue acetyltransferase] S-acetyldihydrolipoyllysine

## Modules complete in this genome
  CAM (Crassulacean acid metabolism), dark (M00168)

## Related pathways
  Glycolysis / Gluconeogenesis; Citrate cycle (TCA cycle); Fatty acid biosynthesis; Alanine, aspartate and glutamate metabolism; Glycine, serine and threonine metabolism; Valine, leucine and isoleucine biosynthesis; Lysine biosynthesis; Glyoxylate and dicarboxylate metabolism; Propanoate metabolism; Butanoate metabolism; Nicotinate and nicotinamide metabolism
